Organism: Desulfocapsa sulfexigens DSM 10523. Proteins placed by automatic annotation (unreviewed entries).

Sub-pathway: protoheme from protoporphyrin-IX
Step 1 of 1: protoporphyrin ferrochelatase (EC 4.98.1.1); coproporphyrin ferrochelatase (EC 4.99.1.9). Genes: hemH (UWK_01933, M1P4V3)
  heme b + 2 H(+) = protoporphyrin IX + Fe(2+) [RHEA:22584]
  Fe-coproporphyrin III + 2 H(+) = coproporphyrin III + Fe(2+) [RHEA:49572]

Pathway: protoheme biosynthesis (porphyrin-containing compound metabolism) in Desulfocapsa sulfexigens DSM 10523.
